Carbohydrate-active enzymes of one genome, by CAZy family (locus or protein name [GenBank protein]).
Glycoside Hydrolases (GH) in 9 proteins; GlycosylTransferases (GT) in 53 proteins; Carbohydrate Esterases (CE) in 4 proteins; Carbohydrate-Binding Modules (CBM) in 6 proteins

GH3
  FPG3_06190 [AIN73988.1]
GH5
  FPG3_10435 [AIN74671.1]
GH13
  FPG3_01670 [AIN73224.1]
GH23
  FPG3_07915 [AIN74233.1]
GH23+CBM50+CBM50+CBM50+CBM50
  FPG3_00145 [AIN72970.1]
GH25
  FPG3_03290 [AIN73500.1]
GH73
  FPG3_08530 [AIN74336.1]
GH73+CBM50
  FPG3_03460 [AIN73531.1]
GH171
  FPG3_11160 [AIN74792.1]
GT2
  FPG3_11035 [AIN74777.1]
  FPG3_03815 [AIN73591.1]
  FPG3_12430 [AIN75015.1]
  FPG3_09890 [AIN74581.1]
  FPG3_09880 [AIN74579.1]
  FPG3_03180 [AIN73479.1]
  FPG3_08885 [AIN74397.1]
  FPG3_05360 [AIN73839.1]
  FPG3_09835 [AIN75211.1]
  FPG3_00920 [AIN73101.1]
  FPG3_02610 [AIN73382.1]
  FPG3_03230 [AIN73488.1]
  FPG3_02615 [AIN73383.1]
  FPG3_08720 [AIN74372.1]
  FPG3_03225 [AIN73487.1]
  FPG3_10420 [AIN74668.1]
  FPG3_08725 [AIN74373.1]
  FPG3_03190 [AIN73480.1]
  FPG3_03160 [AIN73478.1]
  FPG3_01160 [AIN73148.1]
  FPG3_03070 [AIN73464.1]
  FPG3_03075 [AIN73465.1]
  FPG3_06610 [AIN74054.1]
  FPG3_09855 [AIN74575.1]
  FPG3_11480 [AIN74844.1]
  FPG3_03060 [AIN75075.1]
  FPG3_03175 [AIN75083.1]
GT4
  FPG3_03170 [AIN75082.1]
  FPG3_03250 [AIN73492.1]
  FPG3_09895 [AIN74582.1]
  FPG3_03245 [AIN73491.1]
  FPG3_08010 [AIN74249.1]
  FPG3_06210 [AIN73991.1]
  FPG3_08710 [AIN74370.1]
  FPG3_03220 [AIN73486.1]
  FPG3_09850 [AIN74574.1]
GT5
  FPG3_00620 (fragment) [AIN73053.1]
GT9
  FPG3_12395 [AIN75008.1]
GT19
  FPG3_11695 [AIN74884.1]
GT28
  FPG3_07675 [AIN74190.1]
GT30
  FPG3_02125 [AIN73302.1]
GT51
  FPG3_00575 [AIN73044.1]
  FPG3_11360 [AIN74825.1]
  FPG3_00175 [AIN72976.1]
  FPG3_11780 [AIN74898.1]
GT119
  FPG3_12155 [AIN74969.1]
  FPG3_07670 [AIN74189.1]
GTnc
  FPG3_06115 [AIN73973.1]
  FPG3_09060 [AIN74430.1]
  FPG3_10440 [AIN74672.1]
  FPG3_03155 [AIN75080.1]
  FPG3_08705 [AIN74369.1]
  FPG3_04450 [AIN73688.1]
CE4
  FPG3_11510 [AIN74850.1]
  FPG3_01605 [AIN73213.1]
CE11
  FPG3_10635 [AIN74706.1]
CE14
  FPG3_05675 [AIN73893.1]
CBM50
  FPG3_02720 [AIN73401.1]
CBM50+CBM50+CBM50
  FPG3_08575 [AIN74345.1]
  FPG3_03395 [AIN73518.1]
CBM50+CBM50+CBM50+CBM50
  FPG3_08570 [AIN74344.1]

Together, these records describe Flavobacterium psychrophilum FPG3.